GMP biosynthesis in Hanseniaspora uvarum

Class: Purine metabolism. Proteins placed by automatic annotation (unreviewed entries).

Sub-pathway: GMP from XMP (L-Gln route)
Step 1 of 1: GMP synthase (glutamine-hydrolyzing) (EC 6.3.5.2). Genes: AWRI3580_g3044 (A0A1E5RJR5)
  XMP + L-glutamine + ATP + H2O = GMP + L-glutamate + AMP + diphosphate + 2 H(+) [RHEA:11680]
